trehalose biosynthesis I

Organism: Zea mays Oh7B
Source: MaizeGDB_E2P2_Oh7B E2P2 pathway table (computationally predicted pathway/genome database)

Identifier: TRESYN-PWY
Synonyms: trehalose biosynthesis
Pathway class: Trehalose Biosynthesis
Linked pathways: α,α-trehalose -> trehalose degradation II (cytosolic)
Evidence in the reference record: experimental

Summary (from the reference record of this pathway):
General Information: α,α-trehalose is a disaccharide widespread among microorganisms and invertebrates [PMID 4377836], where it plays a role in stress protection, particularly with regard to desiccation, freezing, and heat stress [PMID 2256682, 9302019]. Until recently, it was thought that plants did not produce trehalose. However, using GC-MS and NMR analysis, trehalose was shown to be produced in Arabidopsis [PMID 11520870]. In fact, an Arabidopsis mutant with a T-DNA insertion disrupting AtTPS1 is embryo lethal, indicating that trehalose synthesis plays an essential role in plants [PMID 11851922]. The biosynthesis pathway is the same for all species and comprises two steps: the formation of α,α-trehalose 6-phosphate from glucose and glucose 6-phosphate by a trehalose-6-phosphate synthase (TPS) and the conversion of this compound into trehalose by a trehalose-phosphatase (TPP). In Arabidopsis, a large number of genes were shown to be structurally related to both TPSs and TPPs [PMID 11701378], however, only a handful have been shown so far to possess those activities [PMID 11520870].

Reaction steps:
1. UDP-α-D-glucose + D-glucopyranose 6-phosphate => α,α-trehalose 6-phosphate + UDP + H+ (EC 2.4.1.15; TREHALOSE6PSYN-RXN)
   enzyme: alpha,alpha-trehalose-phosphate synthase (UDP-forming), encoded by Zm00038ab009560, Zm00038ab041970, Zm00038ab041980, Zm00038ab043700, Zm00038ab076500, Zm00038ab086260, Zm00038ab086270, Zm00038ab089540, Zm00038ab095470, Zm00038ab101150, Zm00038ab107590, Zm00038ab123630, Zm00038ab156220, Zm00038ab156230, Zm00038ab170800, Zm00038ab179340, Zm00038ab181350, Zm00038ab189120, Zm00038ab189130, Zm00038ab195640, Zm00038ab198070, Zm00038ab211780, Zm00038ab237270, Zm00038ab240270, Zm00038ab244970, Zm00038ab262600, Zm00038ab299790, Zm00038ab319470, Zm00038ab361460, Zm00038ab370370, Zm00038ab379590, Zm00038ab399260
2. α,α-trehalose 6-phosphate + H2O => α,α-trehalose + phosphate (EC 3.1.3.12; TREHALOSEPHOSPHA-RXN)
   enzyme: trehalose-phosphatase, encoded by Zm00038ab009560, Zm00038ab019340, Zm00038ab043610, Zm00038ab043700, Zm00038ab086270, Zm00038ab089540, Zm00038ab092660, Zm00038ab095470, Zm00038ab100930, Zm00038ab101150, Zm00038ab107240, Zm00038ab107590, Zm00038ab112040, Zm00038ab156220, Zm00038ab156230, Zm00038ab181350, Zm00038ab195640, Zm00038ab197300, Zm00038ab244970, Zm00038ab254530, Zm00038ab260210, Zm00038ab262600, Zm00038ab318320, Zm00038ab319470, Zm00038ab335570, Zm00038ab335580, Zm00038ab379590, Zm00038ab388350, Zm00038ab399260, Zm00038ab408380

Genes (46): Zm00038ab009560, Zm00038ab041970, Zm00038ab041980, Zm00038ab043700, Zm00038ab076500, Zm00038ab086260, Zm00038ab086270, Zm00038ab089540, Zm00038ab095470, Zm00038ab101150, Zm00038ab107590, Zm00038ab123630, Zm00038ab156220, Zm00038ab156230, Zm00038ab170800, Zm00038ab179340, Zm00038ab181350, Zm00038ab189120, Zm00038ab189130, Zm00038ab195640, Zm00038ab198070, Zm00038ab211780, Zm00038ab237270, Zm00038ab240270, Zm00038ab244970, Zm00038ab262600, Zm00038ab299790, Zm00038ab319470, Zm00038ab361460, Zm00038ab370370, Zm00038ab379590, Zm00038ab399260, Zm00038ab019340, Zm00038ab043610, Zm00038ab092660, Zm00038ab100930, Zm00038ab107240, Zm00038ab112040, Zm00038ab197300, Zm00038ab254530, Zm00038ab260210, Zm00038ab318320, Zm00038ab335570, Zm00038ab335580, Zm00038ab388350, Zm00038ab408380
